Sema4D in semaphorin signaling

Organism: Bos taurus
Source: Reactome R-BTA-400685

Inferred computationally, by protein orthology, from the curated human pathway; names of forms and residue numbers follow that pathway's proteins.

Part of: Semaphorin interactions
Sub-pathways:
- Sema4D mediated inhibition of cell attachment and migration
- Sema4D induced cell migration and growth-cone collapse

References, PMID: 14770294, 15818466, 16314868

Participating genes (sub-pathways included) (13): ARHGAP35, ARHGEF11, ARHGEF12, ERBB2, MET, PLXNB1, RHOA, RHOC, RND1, ROCK1, ROCK2, RRAS, SEMA4D